Organism: Manihot esculenta
Source: MapMan bin assignment (MapMan store resource 540)

Genes assigned to this bin (1):
- LOC110624014 (ribonuclease H2 subunit A)

MapMan bin: Cell division > DNA replication > maturation > ribonuclease H2 complex > subunit A
Identifier: 13.1.4.1.1
Parent bin: Cell division > DNA replication > maturation > ribonuclease H2 complex
